beta-Lactam resistance - Luteimicrobium xylanilyticum
KEGG pathway lxl01501
Organism: Luteimicrobium xylanilyticum (Prokaryotes > Bacteria > Actinomycetota > Luteimicrobium)
The steps and any description are KEGG's general ones. This genome's genes are matched to them by orthology.
Class: Human Diseases > Drug resistance: antimicrobial

The beta-lactam antibiotics are the most widely used group of antibiotics, which exert their effect by interfering with the structural crosslinking of peptidoglycans in bacterial cell walls. Over the past decades, a rapid increase in the number of beta-lactam-resistant clinical isolates is observed. Bacterial resistance to beta-lactam antibiotics can be achieved by any of the following strategies: producing inactivating enzymes called beta-lactamases, altering the beta-lactam targets of penicillin-binding proteins (PBPs), reducing transport of beta-lactams into the periplasmic space via changes in porins, and using the mechanisms for exclusion of beta-lactams by way of efflux pumps. Resistance may result from intrinsic properties of organisms, through gene mutations, and through plasmid- and transposon-specified genes.

Interactions and regulation (reference wiring, genes placed by orthology):
- beta-Lactam antibiotics inhibits ftsI.

Genes:
- KDY119_02252: putative secreted glycosyl hydrolase [K01207; EC 3.2.1.52]
- nagZ (KDY119_03016): Beta-N-acetylhexosaminidase [K01207; EC 3.2.1.52]
- ftsI (KDY119_01498): Serine-type D-Ala-D-Ala carboxypeptidase [K03587; EC 3.4.16.4]
